Translation factors in Proteiniclasticum QWL-01

Genome GCF_029590275.1 (Clostridia); 12 of 21 orthologous groups present.

- TufA, Translation elongation factor EF-Tu, a GTPase (COG0050): P6M73_RS01895 (WP_277854470.1, 397 aa), P6M73_RS01980 (WP_277854486.1, 397 aa)
- PrfA, Protein chain release factor RF1 (COG0216): P6M73_RS06385 (WP_277855281.1, 360 aa)
- Efp, Translation elongation factor P (EF-P)/translation initiation factor 5A (eIF-5A) (COG0231): P6M73_RS08830 (WP_277852689.1, 185 aa)
- Tsf, Translation elongation factor EF-Ts (COG0264): P6M73_RS07495 (WP_277855488.1, 303 aa)
- InfC, Translation initiation factor IF-3 (COG0290): P6M73_RS09435 (WP_277852805.1, 173 aa)
- InfA, Translation initiation factor IF-1 (COG0361): P6M73_RS02330 (WP_277854546.1, 72 aa)
- FusA, Translation elongation factor EF-G, a GTPase (COG0480): P6M73_RS01975 (WP_277854485.1, 691 aa), P6M73_RS12860 (WP_277853435.1, 873 aa), P6M73_RS13870 (WP_277853624.1, 700 aa)
- InfB, Translation initiation factor IF-2, a GTPase (COG0532): P6M73_RS07575 (WP_277855503.1, 721 aa)
- PrfB, Protein chain release factor PrfB (COG1186): P6M73_RS09980 (WP_277852911.1, 371 aa)
- eRF1, Peptide chain release factor 1 (eRF1) (COG1503): P6M73_RS02420 (WP_277854563.1, 353 aa)
- SelB, Selenocysteine-specific translation elongation factor SelB (COG3276): P6M73_RS01300 (WP_277854378.1, 628 aa)
- PrfC, Peptide chain release factor RF-3 (COG4108): P6M73_RS05320 (WP_277855076.1, 528 aa)
Not found in this genome: SUI1 (COG0023), Pth (COG0193), SUI2 (COG1093), GCD2 (COG1184), GCD7 (COG1601), TIF6 (COG1976), EFB1 (COG2092), TEF1 (COG5256), GCD11 (COG5257)
